Dimethylallyl diphosphate biosynthesis in Bradyrhizobium commune

Class: Isoprenoid biosynthesis. Proteins placed by automatic annotation (unreviewed entries).

Sub-pathway: dimethylallyl diphosphate from (2E)-4-hydroxy-3-methylbutenyl diphosphate
Step 1 of 1: 4-hydroxy-3-methylbut-2-enyl diphosphate reductase (EC 1.17.7.4). Genes: ispH (IC761_24380, A0A7S9DCM8)
  isopentenyl diphosphate + 2 oxidized [2Fe-2S]-[ferredoxin] + H2O = (2E)-4-hydroxy-3-methylbut-2-enyl diphosphate + 2 reduced [2Fe-2S]-[ferredoxin] + 2 H(+) [RHEA:24488]
  dimethylallyl diphosphate + 2 oxidized [2Fe-2S]-[ferredoxin] + H2O = (2E)-4-hydroxy-3-methylbut-2-enyl diphosphate + 2 reduced [2Fe-2S]-[ferredoxin] + 2 H(+) [RHEA:24825]
Step 1 of 1: 4-hydroxy-3-methylbut-2-enyl diphosphate reductase (EC 1.17.7.4). Genes: ispH (IC761_04830, A0A7S9D7G5)
  dimethylallyl diphosphate + 2 oxidized [2Fe-2S]-[ferredoxin] + H2O = (2E)-4-hydroxy-3-methylbut-2-enyl diphosphate + 2 reduced [2Fe-2S]-[ferredoxin] + 2 H(+) [RHEA:24825]
  isopentenyl diphosphate + 2 oxidized [2Fe-2S]-[ferredoxin] + H2O = (2E)-4-hydroxy-3-methylbut-2-enyl diphosphate + 2 reduced [2Fe-2S]-[ferredoxin] + 2 H(+) [RHEA:24488]
